A KEGG organism pathway
Organism: Paraburkholderia tropica (Prokaryotes > Bacteria > Betaproteobacteria > Paraburkholderia)
Derived from the reference map by orthology, which does not show that the pathway is active here.

Reaction sequence 1
(1) Acetyl-CoA + Oxaloacetate <=> Citrate. Citrate + CoA <=> Acetyl-CoA + H2O + Oxaloacetate (R00351, EC 2.3.3.1, 2.3.3.5). Catalysed by citrate synthase: G5S35_09245, G5S35_11360, gltA (G5S35_15305), gltA (G5S35_21985), G5S35_32565, G5S35_38620; 2-methylcitrate synthase: prpC (G5S35_18660).
(2) Citrate <=> Isocitrate. Citrate <=> cis-Aconitate + H2O (R01325, EC 4.2.1.3). Catalysed by aconitate hydratase A / 2-methylisocitrate dehydratase: acnA (G5S35_21930). Then: Isocitrate <=> cis-Aconitate + H2O (R01900, EC 4.2.1.3). Catalysed by aconitate hydratase A / 2-methylisocitrate dehydratase: acnA. Alternatively: Citrate <=> Isocitrate (R01324, EC 4.2.1.3). Catalysed by aconitate hydratase A / 2-methylisocitrate dehydratase: acnA.
(3) Isocitrate => 2-Oxoglutarate. Isocitrate + NADP+ <=> Oxalosuccinate + NADPH + H+ (R01899, EC 1.1.1.42). Catalysed by isocitrate dehydrogenase: icd (G5S35_11280), G5S35_31920. Then: Oxalosuccinate <=> 2-Oxoglutarate + CO2 (R00268, EC 1.1.1.42). Catalysed by isocitrate dehydrogenase: icd, G5S35_31920. Alternatively: Isocitrate + NADP+ <=> 2-Oxoglutarate + CO2 + NADPH + H+ (R00267, EC 1.1.1.42). Catalysed by isocitrate dehydrogenase: icd, G5S35_31920.
(4) 2-Oxoglutarate + Enzyme N6-(lipoyl)lysine => [Dihydrolipoyllysine-residue succinyltransferase] S-succinyldihydrolipoyllysine. 2-Oxoglutarate + Thiamin diphosphate <=> 3-Carboxy-1-hydroxypropyl-ThPP + CO2 (R00621, EC 1.2.4.2). Catalysed by 2-oxoglutarate dehydrogenase E1 component: G5S35_08755. Then: 3-Carboxy-1-hydroxypropyl-ThPP + Enzyme N6-(lipoyl)lysine <=> [Dihydrolipoyllysine-residue succinyltransferase] S-succinyldihydrolipoyllysine + Thiamin diphosphate (R03316, EC 1.2.4.2). Catalysed by 2-oxoglutarate dehydrogenase E1 component: G5S35_08755. Alternatively: 2-Oxoglutarate + Enzyme N6-(lipoyl)lysine <=> [Dihydrolipoyllysine-residue succinyltransferase] S-succinyldihydrolipoyllysine + CO2 (R01700, EC 1.2.4.2). Catalysed by 2-oxoglutarate dehydrogenase E1 component: G5S35_08755.
(5) [Dihydrolipoyllysine-residue succinyltransferase] S-succinyldihydrolipoyllysine <=> Succinyl-CoA + Enzyme N6-(dihydrolipoyl)lysine. Succinyl-CoA + Enzyme N6-(dihydrolipoyl)lysine <=> CoA + [Dihydrolipoyllysine-residue succinyltransferase] S-succinyldihydrolipoyllysine (R02570, EC 2.3.1.61). Catalysed by 2-oxoglutarate dehydrogenase E2 component (dihydrolipoamide succinyltransferase): odhB (G5S35_08750).
(6) Enzyme N6-(dihydrolipoyl)lysine <=> Enzyme N6-(lipoyl)lysine. Enzyme N6-(dihydrolipoyl)lysine + NAD+ <=> Enzyme N6-(lipoyl)lysine + NADH + H+ (R07618, EC 1.8.1.4). Catalysed by dihydrolipoyl dehydrogenase: lpdA (G5S35_05805), lpdA (G5S35_08745).
(7) Succinyl-CoA <=> Succinate. ATP + Succinate + CoA <=> ADP + Orthophosphate + Succinyl-CoA (R00405, EC 6.2.1.5). Catalysed by succinyl-CoA synthetase alpha subunit: sucD (G5S35_11930); succinyl-CoA synthetase beta subunit: sucC (G5S35_11935). Alternatively: Succinyl-CoA + Acetate <=> Acetyl-CoA + Succinate (R10343, EC 2.8.3.18). Catalysed by succinyl-CoA:acetate CoA-transferase: G5S35_19065.
(8) Succinate <=> Fumarate. Quinone + Succinate <=> Hydroquinone + Fumarate (R02164, EC 1.3.5.1). Catalysed by succinate dehydrogenase flavoprotein subunit: G5S35_21970, G5S35_23990; succinate dehydrogenase iron-sulfur subunit: G5S35_21975, G5S35_23995; succinate dehydrogenase cytochrome b subunit: sdhC (G5S35_21960), sdhC (G5S35_23980); succinate dehydrogenase membrane anchor subunit: sdhD (G5S35_21965), sdhD (G5S35_23985).
(9) Fumarate <=> (S)-Malate. (S)-Malate <=> Fumarate + H2O (R01082, EC 4.2.1.2). Catalysed by fumarate hydratase, class I: G5S35_09450; fumarate hydratase, class II: fumC (G5S35_10190).
(10) (S)-Malate => Oxaloacetate. (S)-Malate + NAD+ <=> Oxaloacetate + NADH + H+ (R00342, EC 1.1.1.37). Catalysed by malate dehydrogenase: G5S35_21950. Alternatively: (S)-Malate + Quinone <=> Oxaloacetate + Hydroquinone (R00361, EC 1.1.5.4). Catalysed by malate dehydrogenase (quinone): mqo (G5S35_23970).

Reaction sequence 2
(1) Pyruvate + Thiamin diphosphate => 2-(alpha-Hydroxyethyl)thiamine diphosphate. Pyruvate + Thiamin diphosphate <=> 2-(alpha-Hydroxyethyl)thiamine diphosphate + CO2 (R00014, EC 1.2.4.1). Catalysed by pyruvate dehydrogenase E1 component: aceE (G5S35_05795).
(2) 2-(alpha-Hydroxyethyl)thiamine diphosphate + Enzyme N6-(lipoyl)lysine <=> [Dihydrolipoyllysine-residue acetyltransferase] S-acetyldihydrolipoyllysine + Thiamin diphosphate (R03270, EC 1.2.4.1). Catalysed by pyruvate dehydrogenase E1 component: aceE.
(3) [Dihydrolipoyllysine-residue acetyltransferase] S-acetyldihydrolipoyllysine <=> Acetyl-CoA + Enzyme N6-(dihydrolipoyl)lysine. Acetyl-CoA + Enzyme N6-(dihydrolipoyl)lysine <=> CoA + [Dihydrolipoyllysine-residue acetyltransferase] S-acetyldihydrolipoyllysine (R02569, EC 2.3.1.12). Catalysed by pyruvate dehydrogenase E2 component (dihydrolipoyllysine-residue acetyltransferase): aceF (G5S35_05800), G5S35_07760.
  Alternative to steps 1-3: Pyruvate => Acetyl-CoA. Pyruvate + CoA + NAD+ <=> Acetyl-CoA + CO2 + NADH + H+ (R00209, EC 1.2.1.104). Catalysed by pyruvate dehydrogenase E1 component: aceE; dihydrolipoyl dehydrogenase: lpdA; pyruvate dehydrogenase E2 component (dihydrolipoyllysine-residue acetyltransferase): aceF, G5S35_07760.
(4) Enzyme N6-(dihydrolipoyl)lysine <=> Enzyme N6-(lipoyl)lysine. Reaction R07618 (lpdA), as in step 6 of reaction sequence 1.

Further reactions
  Oxaloacetate => Phosphoenolpyruvate. GTP + Oxaloacetate <=> GDP + Phosphoenolpyruvate + CO2 (R00431, EC 4.1.1.32). Catalysed by phosphoenolpyruvate carboxykinase (GTP): G5S35_00095.
  Oxaloacetate => Phosphoenolpyruvate. ITP + Oxaloacetate <=> IDP + Phosphoenolpyruvate + CO2 (R00726, EC 4.1.1.32). Catalysed by phosphoenolpyruvate carboxykinase (GTP): G5S35_00095.

Compounds on the reference map, across all species
Pyruvate; Acetyl-CoA; 2-Oxoglutarate; Oxaloacetate; Succinate; Thiamin diphosphate; Phosphoenolpyruvate; Succinyl-CoA; Fumarate; (S)-Malate; Citrate; Isocitrate; cis-Aconitate; 2-(alpha-Hydroxyethyl)thiamine diphosphate; Oxalosuccinate; 3-Carboxy-1-hydroxypropyl-ThPP; Enzyme N6-(lipoyl)lysine; Enzyme N6-(dihydrolipoyl)lysine; [Dihydrolipoyllysine-residue succinyltransferase] S-succinyldihydrolipoyllysine; [Dihydrolipoyllysine-residue acetyltransferase] S-acetyldihydrolipoyllysine

This pathway is Citrate cycle (TCA cycle) - Paraburkholderia tropica.
KEGG pathway ptro00020
Class: Metabolism > Carbohydrate metabolism

The citrate cycle (TCA cycle, Krebs cycle) is an important aerobic pathway for the final steps of the oxidation of carbohydrates and fatty acids. The cycle starts with acetyl-CoA, the activated form of acetate, derived from glycolysis and pyruvate oxidation for carbohydrates and from beta oxidation of fatty acids. The two-carbon acetyl group in acetyl-CoA is transferred to the four-carbon compound of oxaloacetate to form the six-carbon compound of citrate. In a series of reactions two carbons in citrate are oxidized to CO2 and the reaction pathway supplies NADH for use in the oxidative phosphorylation and other metabolic processes. The pathway also supplies important precursor metabolites including 2-oxoglutarate. At the end of the cycle the remaining four-carbon part is transformed back to oxaloacetate. According to the genome sequence data, many organisms seem to lack genes for the full cycle, but contain genes for specific segments.

Modules complete in this genome
  Citrate cycle, first carbon oxidation, oxaloacetate => 2-oxoglutarate (M00010)
  Citrate cycle, second carbon oxidation, 2-oxoglutarate => oxaloacetate (M00011)
  Gluconeogenesis, oxaloacetate => fructose-6P (M00003)
  Citrate cycle (TCA cycle, Krebs cycle) (M00009)
  Pyruvate oxidation, pyruvate => acetyl-CoA (M00307)
  Methylcitrate cycle (M00982)

Related pathways
  Glycolysis / Gluconeogenesis; Ascorbate and aldarate metabolism; Fatty acid biosynthesis; Fatty acid degradation; Oxidative phosphorylation; Arginine biosynthesis; Alanine, aspartate and glutamate metabolism; Valine, leucine and isoleucine degradation; Tyrosine metabolism; D-Amino acid metabolism; Glyoxylate and dicarboxylate metabolism
